# Drug metabolism - other enzymes - Cyphomyrmex costatus
KEGG pathway ccoa00983
Organism: Cyphomyrmex costatus (Eukaryotes > Animals > Insects > Hymenoptera)
Genes are placed on KEGG's reference pathway by orthology. The organism may not use every step.
Only part of this genome's gene assignments is listed here.
Class: Metabolism > Xenobiotics biodegradation and metabolism

Reactions:
  5'-Deoxy-5-fluorocytidine => Doxifluridine (JP19/INN). 5'-Deoxy-5-fluorocytidine + H2O <=> 5'-Deoxy-5-fluorouridine + Ammonia (R08221, EC 3.5.4.5). Catalysed by cytidine deaminase: 108781666.
  Fluorouracil (JP19/USP/INN) => 5,6-Dihydro-5-fluorouracil. 5-FU + NADPH + H+ <=> 5,6-Dihydro-5-fluorouracil + NADP+ (R08226, EC 1.3.1.2). Catalysed by dihydropyrimidine dehydrogenase (NADP+): su(r) (108777175).
  5,6-Dihydro-5-fluorouracil => alpha-Fluoro-beta-ureidopropionic acid. 5,6-Dihydro-5-fluorouracil + H2O <=> alpha-Fluoro-beta-ureidopropionic acid (R08227, EC 3.5.2.2). Catalysed by dihydropyrimidinase: CRMP (108775239).
  alpha-Fluoro-beta-ureidopropionic acid => alpha-Fluoro-beta-alanine. alpha-Fluoro-beta-ureidopropionic acid + H2O <=> alpha-Fluoro-beta-alanine + CO2 + Ammonia (R08228, EC 3.5.1.6). Catalysed by beta-ureidopropionase: pyd3 (108780279).
  Fluorouracil (JP19/USP/INN) <=> 5-Fluorouridine. 5-FU + alpha-D-Ribose 1-phosphate <=> 5-Fluorouridine + Orthophosphate (R08229, EC 2.4.2.3). Catalysed by uridine phosphorylase: 108781622.
  5-Fluorouridine monophosphate => 5-Fluorouridine diphosphate. ATP + 5-Fluorouridine monophosphate <=> ADP + 5-Fluorouridine diphosphate (R11891, EC 2.7.4.14). Catalysed by UMP-CMP kinase: 108783413.
  5-Fluorouridine diphosphate => 5-Fluorodeoxyuridine diphosphate. 5-Fluorodeoxyuridine diphosphate + Thioredoxin disulfide + H2O <=> 5-Fluorouridine diphosphate + Thioredoxin (R11893, EC 1.17.4.1). Catalysed by ribonucleoside-diphosphate reductase subunit M2: RnrS (108776792).
  5-Fluorodeoxyuridine monophosphate => 5-Fluorodeoxyuridine diphosphate. ATP + 5-Fluorodeoxyuridine monophosphate <=> ADP + 5-Fluorodeoxyuridine diphosphate (R11892, EC 2.7.4.14). Catalysed by UMP-CMP kinase: 108783413.
  Fluorouracil (JP19/USP/INN) => 5-Fluorouridine monophosphate. 5-FU + 5-Phospho-alpha-D-ribose 1-diphosphate <=> 5-Fluorouridine monophosphate + Diphosphate (R08231, EC 2.4.2.10). Catalysed by uridine monophosphate synthetase: r-l (108782824).
  Mercaptopurine (INN) => 6-Thiourate. 6-Mercaptopurine + 2 H2O + 2 Oxygen <=> 6-Thiourate + 2 Hydrogen peroxide (R08235, EC 1.17.3.2). Catalysed by xanthine dehydrogenase/oxidase: 108773237, 108773240, 108775815, 108775817, 108779633, 108779643, 108781156, 108783504.
  6-Thioinosine-5'-monophosphate => 6-Thioxanthine 5'-monophosphate. 6-Thioinosine-5'-monophosphate + NAD+ + H2O <=> 6-Thioxanthine 5'-monophosphate + NADH + H+ (R08240, EC 1.1.1.205). Catalysed by IMP dehydrogenase: ras (108781985), 108781986.
  6-Thioxanthine 5'-monophosphate => 6-Thioguanosine monophosphate. 6-Thioxanthine 5'-monophosphate + ATP + L-Glutamine + H2O <=> 6-Thioguanosine monophosphate + AMP + Diphosphate + L-Glutamate (R08244, EC 6.3.5.2). Catalysed by GMP synthase (glutamine-hydrolysing): bur (108772706).
  6-Mercaptopurine ribonucleoside triphosphate => 6-Thioinosine-5'-monophosphate. 6-Mercaptopurine ribonucleoside triphosphate + H2O <=> 6-Thioinosine-5'-monophosphate + Diphosphate (R08243, EC 3.6.1.66). Catalysed by XTP/dITP diphosphohydrolase: 108772872.
  SN-38 => SN38 glucuronide. SN-38 + UDP-glucuronate <=> SN38 glucuronide + UDP (R08259, EC 2.4.1.17). Catalysed by glucuronosyltransferase: 108772854, 108781317.
  SN38 glucuronide => SN-38. SN38 glucuronide + H2O <=> SN-38 + D-Glucuronate (R08260, EC 3.2.1.31). Catalysed by beta-glucuronidase: 108775850.
